# Pantothenate and CoA biosynthesis - Streptococcus iniae ISNO
KEGG pathway sio00770
Organism: Streptococcus iniae ISNO (Prokaryotes > Bacteria > Bacilli > Streptococcus)
Derived from the reference map by orthology, which does not show that the pathway is active here.
Class: Metabolism > Metabolism of cofactors and vitamins

Coenzyme A biosynthesis, pantothenate => CoA (module M00120, complete in this genome):
Step 1: Pantothenate => D-4'-Phosphopantothenate. ATP + Pantothenate <=> ADP + D-4'-Phosphopantothenate (R03018, EC 2.7.1.33). Catalysed by type I pantothenate kinase: DW64_04475.
Step 2: D-4'-Phosphopantothenate => (R)-4'-Phosphopantothenoyl-L-cysteine. CTP + D-4'-Phosphopantothenate + L-Cysteine <=> CMP + Diphosphate + (R)-4'-Phosphopantothenoyl-L-cysteine (R04231, EC 6.3.2.5). Catalysed by phosphopantothenate---cysteine ligase (CTP): DW64_04540.
Step 3: (R)-4'-Phosphopantothenoyl-L-cysteine => Pantetheine 4'-phosphate. (R)-4'-Phosphopantothenoyl-L-cysteine <=> Pantetheine 4'-phosphate + CO2 (R03269, EC 4.1.1.36). Catalysed by phosphopantothenoylcysteine decarboxylase: DW64_04535.
Step 4: Pantetheine 4'-phosphate <=> Dephospho-CoA. ATP + Pantetheine 4'-phosphate <=> Diphosphate + Dephospho-CoA (R03035, EC 2.7.7.3). Catalysed by pantetheine-phosphate adenylyltransferase: DW64_02610.
Step 5: Dephospho-CoA => CoA. ATP + Dephospho-CoA <=> ADP + CoA (R00130, EC 2.7.1.24). Catalysed by dephospho-CoA kinase: DW64_06800.

Further reactions:
* 2-Dehydropantoate <=> (R)-Pantoate. (R)-Pantoate + NADP+ <=> 2-Dehydropantoate + NADPH + H+ (R02472, EC 1.1.1.169). Catalysed by 2-dehydropantoate 2-reductase: DW64_05420.
* L-Valine <=> 3-Methyl-2-oxobutanoic acid. L-Valine + 2-Oxoglutarate <=> 3-Methyl-2-oxobutanoic acid + L-Glutamate (R01214, EC 2.6.1.42). Catalysed by branched-chain amino acid aminotransferase: DW64_04165.
* CoA + Apo-[acyl-carrier protein] => Acyl-carrier protein + Adenosine 3',5'-bisphosphate. CoA + Apo-[acyl-carrier protein] <=> Adenosine 3',5'-bisphosphate + Acyl-carrier protein (R01625, EC 2.7.8.7). Catalysed by holo-[acyl-carrier protein] synthase: DW64_08435.
* Pantetheine => Pantetheine 4'-phosphate. ATP + Pantetheine <=> ADP + Pantetheine 4'-phosphate (R02971, EC 2.7.1.33). Catalysed by type I pantothenate kinase: DW64_04475.
* N-((R)-Pantothenoyl)-L-cysteine => (R)-4'-Phosphopantothenoyl-L-cysteine. ATP + N-((R)-Pantothenoyl)-L-cysteine <=> ADP + (R)-4'-Phosphopantothenoyl-L-cysteine (R04391, EC 2.7.1.33). Catalysed by type I pantothenate kinase: DW64_04475.

Modules complete in this genome:
* Coenzyme A biosynthesis, pantothenate => CoA (M00120)
